A KEGG organism pathway
Organism: Kocuria rhizophila (Prokaryotes > Bacteria > Actinomycetota > Kocuria)
The steps and any description are KEGG's general ones. This genome's genes are matched to them by orthology.

[Reactions]
- (6Z,9Z,12Z,15Z,18Z,21Z)-Tetracosahexaenoyl-CoA => (2E,6Z,9Z,12Z,15Z,18Z,21Z)-Tetracosaheptaenoyl-CoA. (6Z,9Z,12Z,15Z,18Z,21Z)-Tetracosahexaenoyl-CoA + Oxygen <=> (2E,6Z,9Z,12Z,15Z,18Z,21Z)-Tetracosaheptaenoyl-CoA + Hydrogen peroxide (R07934, EC 1.3.3.6). Catalysed by acyl-CoA oxidase: KRH_16780.
- (6Z,9Z,12Z,15Z,18Z)-Tetracosapentaenoyl-CoA => (2E,6Z,9Z,12Z,15Z,18Z)-Tetracosahexaenoyl-CoA. (6Z,9Z,12Z,15Z,18Z)-Tetracosapentaenoyl-CoA + Oxygen <=> (2E,6Z,9Z,12Z,15Z,18Z)-Tetracosahexaenoyl-CoA + Hydrogen peroxide (R07950, EC 1.3.3.6). Catalysed by acyl-CoA oxidase: KRH_16780.
- Palmitoyl-CoA => Hexadecanoic acid. Palmitoyl-CoA + H2O <=> CoA + Hexadecanoic acid (R01274, EC 3.1.2.20). Catalysed by acyl-CoA thioesterase II: tesB (KRH_11000).
- Links Stearoyl-CoA and Oleoyl-CoA. Stearoyl-CoA + NADPH + H+ + Oxygen <=> Oleoyl-CoA + NADP+ + 2 H2O (R12048, EC 1.14.19.-). Catalysed by NADPH-dependent stearoyl-CoA 9-desaturase: KRH_03150; stearoyl-CoA 9-desaturase NADPH oxidoreductase: KRH_03160.

This pathway is Biosynthesis of unsaturated fatty acids - Kocuria rhizophila.
KEGG pathway krh01040
Class: Metabolism > Lipid metabolism
